Phospholipid metabolism in Amazona collaria

Class: Lipid metabolism. Proteins placed by automatic annotation (unreviewed entries).

Member: phosphatidate phosphatase (EC 3.1.3.4); diacylglycerol diphosphate phosphatase (EC 3.6.1.75). Genes: ENSACOG00000006035.1 (A0A8B9FHJ6)
  a 1,2-diacyl-sn-glycero-3-phosphate + H2O = a 1,2-diacyl-sn-glycerol + phosphate [RHEA:27429]
  a 1,2-diacyl-sn-glycerol 3-diphosphate + H2O = a 1,2-diacyl-sn-glycero-3-phosphate + phosphate + H(+) [RHEA:27449]
  1-(9Z-octadecenoyl)-sn-glycero-3-phosphate + H2O = 1-(9Z-octadecenoyl)-sn-glycerol + phosphate [RHEA:39835]
  1,2-dioctanoyl-sn-glycero-3-phosphate + H2O = 1,2-dioctanoyl-sn-glycerol + phosphate [RHEA:42860]
  1,2-dioctanoyl-sn-glycero-3-diphosphate + H2O = 1,2-dioctanoyl-sn-glycero-3-phosphate + phosphate + H(+) [RHEA:42856]
Member: phosphatidate phosphatase (EC 3.1.3.4); diacylglycerol diphosphate phosphatase (EC 3.6.1.75); 2-lysophosphatidate phosphatase (EC 3.1.3.106). Genes: ENSACOG00000010687.1 (A0A8B9IYE7)
  a 1,2-diacyl-sn-glycero-3-phosphate + H2O = a 1,2-diacyl-sn-glycerol + phosphate [RHEA:27429]
  an N-acylsphing-4-enine 1-phosphate + H2O = an N-acylsphing-4-enine + phosphate [RHEA:33743]
  (9Z)-octadecenoyl-sn-glycero-3-phosphate + H2O = (9Z-octadecenoyl)-glycerol + phosphate [RHEA:50884]
  sphing-4-enine 1-phosphate + H2O = sphing-4-enine + phosphate [RHEA:27518]
  N-(9Z-octadecenoyl)-ethanolamine phosphate + H2O = N-(9Z-octadecenoyl) ethanolamine + phosphate [RHEA:62160]
  1,2-di-(9Z-octadecenoyl)-sn-glycero-3-phosphate + H2O = 1,2-di-(9Z-octadecenoyl)-sn-glycerol + phosphate [RHEA:43244]
  a monoacyl-sn-glycero-3-phosphate + H2O = a monoacylglycerol + phosphate [RHEA:46736]
  1,2-dihexadecanoyl-sn-glycero-3-phosphate + H2O = 1,2-dihexadecanoyl-sn-glycerol + phosphate [RHEA:43236]
  N-(octanoyl)-sphing-4-enine-1-phosphate + H2O = N-octanoylsphing-4-enine + phosphate [RHEA:62040]
  a 1,2-diacyl-sn-glycerol 3-diphosphate + H2O = a 1,2-diacyl-sn-glycero-3-phosphate + phosphate + H(+) [RHEA:27449]
  1-(9Z-octadecenoyl)-sn-glycero-3-phosphate + H2O = 1-(9Z-octadecenoyl)-sn-glycerol + phosphate [RHEA:39835]
  a 1-acyl-sn-glycero-3-phosphate + H2O = a 1-acyl-sn-glycerol + phosphate [RHEA:33155]
  1-hexadecanoyl-2-(9Z-octadecenoyl)-sn-glycero-3-phosphate + H2O = 1-hexadecanoyl-2-(9Z-octadecenoyl)-sn-glycerol + phosphate [RHEA:41255]
Member: phosphatidate phosphatase (EC 3.1.3.4); diacylglycerol diphosphate phosphatase (EC 3.6.1.75); 2-lysophosphatidate phosphatase (EC 3.1.3.106). Genes: ENSACOG00000010687.1 (A0A8B9FVI9)
  a 1,2-diacyl-sn-glycero-3-phosphate + H2O = a 1,2-diacyl-sn-glycerol + phosphate [RHEA:27429]
  1,2-dihexadecanoyl-sn-glycero-3-phosphate + H2O = 1,2-dihexadecanoyl-sn-glycerol + phosphate [RHEA:43236]
  a monoacyl-sn-glycero-3-phosphate + H2O = a monoacylglycerol + phosphate [RHEA:46736]
  (9Z)-octadecenoyl-sn-glycero-3-phosphate + H2O = (9Z-octadecenoyl)-glycerol + phosphate [RHEA:50884]
  an N-acylsphing-4-enine 1-phosphate + H2O = an N-acylsphing-4-enine + phosphate [RHEA:33743]
  1,2-di-(9Z-octadecenoyl)-sn-glycero-3-phosphate + H2O = 1,2-di-(9Z-octadecenoyl)-sn-glycerol + phosphate [RHEA:43244]
  N-(9Z-octadecenoyl)-ethanolamine phosphate + H2O = N-(9Z-octadecenoyl) ethanolamine + phosphate [RHEA:62160]
  sphing-4-enine 1-phosphate + H2O = sphing-4-enine + phosphate [RHEA:27518]
  N-(octanoyl)-sphing-4-enine-1-phosphate + H2O = N-octanoylsphing-4-enine + phosphate [RHEA:62040]
  a 1,2-diacyl-sn-glycerol 3-diphosphate + H2O = a 1,2-diacyl-sn-glycero-3-phosphate + phosphate + H(+) [RHEA:27449]
  1-(9Z-octadecenoyl)-sn-glycero-3-phosphate + H2O = 1-(9Z-octadecenoyl)-sn-glycerol + phosphate [RHEA:39835]
  1-hexadecanoyl-2-(9Z-octadecenoyl)-sn-glycero-3-phosphate + H2O = 1-hexadecanoyl-2-(9Z-octadecenoyl)-sn-glycerol + phosphate [RHEA:41255]
  a 1-acyl-sn-glycero-3-phosphate + H2O = a 1-acyl-sn-glycerol + phosphate [RHEA:33155]
Member: phosphatidate phosphatase (EC 3.1.3.4); diacylglycerol diphosphate phosphatase (EC 3.6.1.75); 2-lysophosphatidate phosphatase (EC 3.1.3.106). Genes: ENSACOG00000010687.1 (A0A8B9FUB4)
  a 1,2-diacyl-sn-glycero-3-phosphate + H2O = a 1,2-diacyl-sn-glycerol + phosphate [RHEA:27429]
  N-(octanoyl)-sphing-4-enine-1-phosphate + H2O = N-octanoylsphing-4-enine + phosphate [RHEA:62040]
  sphing-4-enine 1-phosphate + H2O = sphing-4-enine + phosphate [RHEA:27518]
  N-(9Z-octadecenoyl)-ethanolamine phosphate + H2O = N-(9Z-octadecenoyl) ethanolamine + phosphate [RHEA:62160]
  (9Z)-octadecenoyl-sn-glycero-3-phosphate + H2O = (9Z-octadecenoyl)-glycerol + phosphate [RHEA:50884]
  1,2-di-(9Z-octadecenoyl)-sn-glycero-3-phosphate + H2O = 1,2-di-(9Z-octadecenoyl)-sn-glycerol + phosphate [RHEA:43244]
  1,2-dihexadecanoyl-sn-glycero-3-phosphate + H2O = 1,2-dihexadecanoyl-sn-glycerol + phosphate [RHEA:43236]
  a monoacyl-sn-glycero-3-phosphate + H2O = a monoacylglycerol + phosphate [RHEA:46736]
  an N-acylsphing-4-enine 1-phosphate + H2O = an N-acylsphing-4-enine + phosphate [RHEA:33743]
  1-(9Z-octadecenoyl)-sn-glycero-3-phosphate + H2O = 1-(9Z-octadecenoyl)-sn-glycerol + phosphate [RHEA:39835]
  a 1,2-diacyl-sn-glycerol 3-diphosphate + H2O = a 1,2-diacyl-sn-glycero-3-phosphate + phosphate + H(+) [RHEA:27449]
  a 1-acyl-sn-glycero-3-phosphate + H2O = a 1-acyl-sn-glycerol + phosphate [RHEA:33155]
  1-hexadecanoyl-2-(9Z-octadecenoyl)-sn-glycero-3-phosphate + H2O = 1-hexadecanoyl-2-(9Z-octadecenoyl)-sn-glycerol + phosphate [RHEA:41255]
Member: phosphatidate phosphatase (EC 3.1.3.4); diacylglycerol diphosphate phosphatase (EC 3.6.1.75); 2-lysophosphatidate phosphatase (EC 3.1.3.106). Genes: ENSACOG00000010687.1 (A0A8B9G1N8)
  a 1,2-diacyl-sn-glycero-3-phosphate + H2O = a 1,2-diacyl-sn-glycerol + phosphate [RHEA:27429]
  N-(9Z-octadecenoyl)-ethanolamine phosphate + H2O = N-(9Z-octadecenoyl) ethanolamine + phosphate [RHEA:62160]
  1,2-di-(9Z-octadecenoyl)-sn-glycero-3-phosphate + H2O = 1,2-di-(9Z-octadecenoyl)-sn-glycerol + phosphate [RHEA:43244]
  1,2-dihexadecanoyl-sn-glycero-3-phosphate + H2O = 1,2-dihexadecanoyl-sn-glycerol + phosphate [RHEA:43236]
  a monoacyl-sn-glycero-3-phosphate + H2O = a monoacylglycerol + phosphate [RHEA:46736]
  (9Z)-octadecenoyl-sn-glycero-3-phosphate + H2O = (9Z-octadecenoyl)-glycerol + phosphate [RHEA:50884]
  N-(octanoyl)-sphing-4-enine-1-phosphate + H2O = N-octanoylsphing-4-enine + phosphate [RHEA:62040]
  an N-acylsphing-4-enine 1-phosphate + H2O = an N-acylsphing-4-enine + phosphate [RHEA:33743]
  sphing-4-enine 1-phosphate + H2O = sphing-4-enine + phosphate [RHEA:27518]
  a 1,2-diacyl-sn-glycerol 3-diphosphate + H2O = a 1,2-diacyl-sn-glycero-3-phosphate + phosphate + H(+) [RHEA:27449]
  1-(9Z-octadecenoyl)-sn-glycero-3-phosphate + H2O = 1-(9Z-octadecenoyl)-sn-glycerol + phosphate [RHEA:39835]
  1-hexadecanoyl-2-(9Z-octadecenoyl)-sn-glycero-3-phosphate + H2O = 1-hexadecanoyl-2-(9Z-octadecenoyl)-sn-glycerol + phosphate [RHEA:41255]
  a 1-acyl-sn-glycero-3-phosphate + H2O = a 1-acyl-sn-glycerol + phosphate [RHEA:33155]
Other members. Genes: ENSACOG00000005857.1 (A0A8B9FDB0), ENSACOG00000015713.1 (A0A8B9GL72)
